Pathway: Pinene, camphor and geraniol degradation - Devosia sp. H5989
KEGG pathway deq00907
Organism: Devosia sp. H5989 (Prokaryotes > Bacteria > Alphaproteobacteria > Devosia)
Genes are placed on KEGG's reference pathway by orthology. The organism may not use every step.
Class: Metabolism > Metabolism of terpenoids and polyketides

Reactions
- (2E)-5-Methylhexa-2,4-dienoyl-CoA => 3-Hydroxy-5-methylhex-4-enoyl-CoA. (2E)-5-Methylhexa-2,4-dienoyl-CoA + H2O <=> 3-Hydroxy-5-methylhex-4-enoyl-CoA (R08093, EC 4.2.1.17). Catalysed by 3-hydroxyacyl-CoA dehydrogenase / enoyl-CoA hydratase / 3-hydroxybutyryl-CoA epimerase: XM25_14550.
- 3-Hydroxy-5-methylhex-4-enoyl-CoA => 5-Methyl-3-oxo-4-hexenoyl-CoA. 3-Hydroxy-5-methylhex-4-enoyl-CoA + NAD+ <=> 5-Methyl-3-oxo-4-hexenoyl-CoA + NADH + H+ (R08094, EC 1.1.1.35). Catalysed by 3-hydroxyacyl-CoA dehydrogenase / enoyl-CoA hydratase / 3-hydroxybutyryl-CoA epimerase: XM25_14550.
- cis-2-Methyl-5-isopropylhexa-2,5-dienoyl-CoA => 3-Hydroxy-2,6-dimethyl-5-methylene-heptanoyl-CoA. cis-2-Methyl-5-isopropylhexa-2,5-dienoyl-CoA + H2O <=> 3-Hydroxy-2,6-dimethyl-5-methylene-heptanoyl-CoA (R06411, EC 4.2.1.17). Catalysed by 3-hydroxyacyl-CoA dehydrogenase / enoyl-CoA hydratase / 3-hydroxybutyryl-CoA epimerase: XM25_14550.
- trans-2-Methyl-5-isopropylhexa-2,5-dienoyl-CoA => 3-Hydroxy-2,6-dimethyl-5-methylene-heptanoyl-CoA. trans-2-Methyl-5-isopropylhexa-2,5-dienoyl-CoA + H2O <=> 3-Hydroxy-2,6-dimethyl-5-methylene-heptanoyl-CoA (R06412, EC 4.2.1.17). Catalysed by 3-hydroxyacyl-CoA dehydrogenase / enoyl-CoA hydratase / 3-hydroxybutyryl-CoA epimerase: XM25_14550.

Compounds on the reference map, across all species
Acetyl-CoA; 2-Methylpropanoyl-CoA; (+)-Camphor; (-)-Camphor; 3-(4-Methylpent-3-en-1-yl)pent-2-enedioyl-CoA; Geranial; Geraniol; Geranoyl-CoA; alpha-Pinene-oxide; 5-Oxo-1,2-campholide; (+)-Bornane-2,5-dione; 3-Methylcrotonyl-CoA; (+)-exo-5-Hydroxycamphor; (Z)-2-Methyl-5-isopropylhexa-2,5-dienal; 3-Hydroxy-3-(4-methylpent-3-en-1-yl)glutaryl-CoA; [(1R)-2,2,3-Trimethyl-5-oxocyclopent-3-enyl]acetyl-CoA; cis-Citral; (R)-(+)-Citronellal; beta-Citronellol; Nerol; alpha-Pinene; Pinocarvone; (S)-(-)-Citronellal; (-)-Citronellol; Myrtenol; Myrtenal; Myrtenic acid; Pinocarveol; trans-2-Methyl-5-isopropylhexa-2,5-dienal; trans-2-Methyl-5-isopropylhexa-2,5-dienoic acid; cis-2-Methyl-5-isopropylhexa-2,5-dienoic acid; trans-2-Methyl-5-isopropylhexa-2,5-dienoyl-CoA; cis-2-Methyl-5-isopropylhexa-2,5-dienoyl-CoA; 3-Hydroxy-2,6-dimethyl-5-methylene-heptanoyl-CoA; 2,6-Dimethyl-5-methylene-3-oxo-heptanoyl-CoA; 3-Isopropylbut-3-enoyl-CoA; 3-Isopropyl-3-butenoic acid; Geranic acid; Citronellate; Citronellyl-CoA; trans-Geranyl-CoA; 7-Methyl-3-oxo-6-octenoyl-CoA; (2E)-5-Methylhexa-2,4-dienoyl-CoA; 3-Hydroxy-5-methylhex-4-enoyl-CoA; 5-Methylhex-4-enoyl-CoA; 5-Methyl-3-oxo-4-hexenoyl-CoA; [(1R)-2,2,3-Trimethyl-5-oxocyclopent-3-enyl]acetate; Bornane-2,6-dione; [(2R)-3,3,4-Trimethyl-6-oxo-3,6-dihydro-1H-pyran-2-yl]acetyl-CoA; (+)-6-exo-Hydroxycamphor; (+)-6-endo-Hydroxycamphor; [(1S)-4-Hydroxy-2,2,3-trimethylcyclopent-3-enyl]acetate; (-)-Bornane-2,5-dione; (-)-5-Oxo-1,2-campholide; (-)-3-exo-Hydroxycamphor

Related pathways
- Valine, leucine and isoleucine degradation; Limonene degradation
